MapMan bin: Photosynthesis > photorespiration > glycine decarboxylase complex > glycine dehydrogenase component P-protein
Species: Oryza sativa ssp. indica
Database: MapMan bin assignment (PLAZA 5.0)
Identifier: 1.3.4.1
Parent bin: Photosynthesis > photorespiration > glycine decarboxylase complex

Genes assigned to this bin (2):
- OsR498G0101870900.01
- OsR498G0612928200.01
